Chlorophyll biosynthesis in Bagarius yarrelli

Class: Porphyrin-containing compound metabolism. Proteins placed by automatic annotation (unreviewed entries).

Other members. Genes: Baya_3936 (A0A556TX41)
